EMBL GEMs Bacillus circulans NBRC 13626: Transport
Organism: Bacillus circulans NBRC 13626
106 reactions and 159 genes.
The model file names no subsystems; reactions are grouped by the subsystem or pathway that their identifiers have in BiGG, VMH, KEGG or MetaCyc, so a group may be only a fragment of its pathway.

1. 2  hydroxymethyl phenol transport inout via proton symport
   H+ [extracellular space] + 2 Hydroxymethyl phenol [extracellular space] <-> H+ [cytosol] + 2 Hydroxymethyl phenol [cytosol]

2. 2 Phosphoglycolate transport inout via proton symport
   H+ [extracellular space] + 2-Phosphoglycolate [extracellular space] <-> 2-Phosphoglycolate [cytosol] + H+ [cytosol]

3. 3  AMP transport inout via proton symport
   3'-AMP [extracellular space] + H+ [extracellular space] <-> H+ [cytosol] + 3'-AMP [cytosol]

4. 3  CMP transport in via proton symport
   3'-cmp [extracellular space] + H+ [extracellular space] <-> H+ [cytosol] + 3'-cmp [cytosol]

5. Guanosine 3  phsophate transport inout via proton symport
   3'-GMP [extracellular space] + H+ [extracellular space] <-> H+ [cytosol] + 3'-GMP [cytosol]

6. 3  UMP transport in via proton symport
   3'-UMP [extracellular space] + H+ [extracellular space] <-> H+ [cytosol] + 3'-UMP [cytosol]

7. 5 Methylthio D ribose transport inout via proton symport
   5-Methylthio-D-ribose [extracellular space] + H+ [extracellular space] <-> 5-Methylthio-D-ribose [cytosol] + H+ [cytosol]

8. L arabinitol transport via passive diffusion
   L Arabinitol [extracellular space] <-> L Arabinitol [cytosol]

9. Adenosine transport in via proton symport
   Adenosine [extracellular space] + H+ [extracellular space] -> Adenosine [cytosol] + H+ [cytosol]
   Genes: FOC77_RS21610 [WP_061798048_1]

10. L-alanine transport via ABC system
   ATP [cytosol] + H2O [cytosol] + L-Alanine [extracellular space] -> ADP [cytosol] + L-Alanine [cytosol] + H+ [cytosol] + Phosphate [cytosol]
   Genes: FOC77_RS24815 [WP_047940872_1] and FOC77_RS24820 [WP_047940873_1] and FOC77_RS24825 [WP_047940874_1] and FOC77_RS24830 [WP_047940875_1] and FOC77_RS05065 [WP_047944670_1]

11. L-arabinose transport via ABC system, EC 3.6.3.17
   ATP [cytosol] + H2O [cytosol] + L-Arabinose [extracellular space] -> ADP [cytosol] + L-Arabinose [cytosol] + H+ [cytosol] + Phosphate [cytosol]
   Genes: FOC77_RS08855 [WP_061799745_1] or (FOC77_RS08855 [WP_061799745_1] and FOC77_RS08860 [WP_082138282_1] and WP_082810031.1)

12. L-arabinose transport via proton symport
   L-Arabinose [extracellular space] + H+ [extracellular space] <-> L-Arabinose [cytosol] + H+ [cytosol]
   Genes: FOC77_RS08905 [WP_061799725_1]

13. Arbutin transport via PEPPyr PTS
   Phosphoenolpyruvate [cytosol] + Arbutin [extracellular space] -> Arbutin 6-phosphate [cytosol] + Pyruvate [cytosol]
   Genes: FOC77_RS09780 [WP_016200927_1] and ptsP [WP_061796805_1] and FOC77_RS06095 [WP_061799982_1]

14. Beta Alanine transport in via proton symport
   Beta-Alanine [extracellular space] + H+ [extracellular space] -> Beta-Alanine [cytosol] + H+ [cytosol]
   Genes: FOC77_RS10980 [WP_047940051_1] or FOC77_RS02970 [WP_061801107_1]

15. Calcium efflux  via ABC system, EC 3.6.3, 3.6.3.8
   ATP [cytosol] + Calcium [cytosol] + H2O [cytosol] -> ADP [cytosol] + H+ [cytosol] + Phosphate [cytosol] + Calcium [extracellular space]
   Genes: FOC77_RS10330 [WP_047939942_1]

16. Calcium transport inout via proton antiporter
   Calcium [cytosol] + H+ [extracellular space] <-> H+ [cytosol] + Calcium [extracellular space]
   Genes: cax [WP_061799881_1]

17. Cadmium transport out via ABC system, EC 3.6.3.46
   ATP [cytosol] + Cadmium [cytosol] + H2O [cytosol] -> ADP [cytosol] + H+ [cytosol] + Phosphate [cytosol] + Cadmium [extracellular space]
   Genes: FOC77_RS04395 [WP_061799883_1] or FOC77_RS21015 [WP_061801329_1]

18. Cadminum transport out via antiport
   Cadmium [cytosol] + H+ [extracellular space] + Potassium [extracellular space] -> H+ [cytosol] + Potassium [cytosol] + Cadmium [extracellular space]
   Genes: FOC77_RS16935 [WP_047941244_1]

19. Cellobiose transport via PEP:Pyr PTS
   Phosphoenolpyruvate [cytosol] + Cellobiose [extracellular space] -> Pyruvate [periplasm] + 6pgg c [cytosol]
   Genes: FOC77_RS02215 [WP_047944695_1]

20. Choline transport via ABC system
   ATP [cytosol] + H2O [cytosol] + Choline [extracellular space] -> ADP [cytosol] + Choline [cytosol] + H+ [cytosol] + Phosphate [cytosol]
   Genes: FOC77_RS04675 [WP_047941673_1] and opuFB [WP_061801253_1]

21. Citrate transport in via Ni complex
   Citrate [extracellular space] + H+ [extracellular space] + Nickel [extracellular space] -> Citrate [cytosol] + H+ [cytosol] + Nickel [cytosol]

22. Cobalt transport via ABC system
   ATP [cytosol] + H2O [cytosol] + Co2+ [extracellular space] -> ADP [cytosol] + Co2+ [cytosol] + H+ [cytosol] + Phosphate [cytosol]
   Genes: (FOC77_RS24785 [WP_061796969_1] and FOC77_RS24780 [WP_061797279_1]) or (FOC77_RS01425 [WP_047943726_1] and FOC77_RS01430 [WP_047943727_1] and FOC77_RS01435 [WP_047943728_1])

23. L-carnitine transport via ABC system
   ATP [cytosol] + H2O [cytosol] + L-Carnitine [extracellular space] -> ADP [cytosol] + L-Carnitine [cytosol] + H+ [cytosol] + Phosphate [cytosol]
   Genes: FOC77_RS04675 [WP_047941673_1] and opuFB [WP_061801253_1]

24. Chromate transport out via proton antiport
   H+ [extracellular space] + Chromate [cytosol] -> H+ [cytosol] + Chromate [extracellular space]
   Genes: chrB [WP_061799014_1] or chrA [WP_061799016_1]

25. Cytosine transport in via proton symport
   Cytosine [extracellular space] + H+ [extracellular space] -> Cytosine [cytosol] + H+ [cytosol]
   Genes: FOC77_RS09020 [WP_047941537_1]

26. Copper export via ATPase, EC 3.6.3.4
   ATP [cytosol] + Cu2+ [cytosol] + H2O [cytosol] -> ADP [cytosol] + H+ [cytosol] + Phosphate [cytosol] + Cu2+ [extracellular space]
   Genes: FOC77_RS14370 [WP_061796234_1] or WP_061799199.1

27. Cytidine transport in via proton symport
   Cytidine [extracellular space] + H+ [extracellular space] -> Cytidine [cytosol] + H+ [cytosol]
   Genes: FOC77_RS21610 [WP_061798048_1]

28. D-alanine transport via proton symport
   D-Alanine [extracellular space] + H+ [extracellular space] <-> D-Alanine [cytosol] + H+ [cytosol]
   Genes: FOC77_RS10980 [WP_047940051_1] or FOC77_RS09230 [WP_047941577_1] or FOC77_RS02970 [WP_061801107_1]

29. Dodecanoate transport via proton symport
   Dodecanoate (n-C12:0) [periplasm] + H+ [periplasm] -> Dodecanoate (n-C12:0) [cytosol] + H+ [cytosol]

30. Dextrin transport in via proton symport
   H+ [extracellular space] + Dextrin [extracellular space] -> H+ [cytosol] + Dextrin [cytosol]

31. Dipeptide transport via ABC system  cgly
   ATP [cytosol] + H2O [cytosol] + Cys-Gly [extracellular space] -> ADP [cytosol] + Cys-Gly [cytosol] + H+ [cytosol] + Phosphate [cytosol]
   Genes: FOC77_RS02405 [WP_047944254_1] and FOC77_RS02400 [WP_047944255_1] and FOC77_RS02390 [WP_047944257_1] and WP_047944286.1

32. D-serine transport via proton symport
   H+ [extracellular space] + D-Serine [extracellular space] <-> H+ [cytosol] + D-Serine [cytosol]
   Genes: FOC77_RS10980 [WP_047940051_1] or FOC77_RS09230 [WP_047941577_1] or FOC77_RS02970 [WP_061801107_1]

33. Iron (II) transport via ABC system
   ATP [cytosol] + H2O [cytosol] + Fe2+ [extracellular space] -> ADP [cytosol] + Fe2+ [cytosol] + H+ [cytosol] + Phosphate [cytosol]
   Genes: ychF [WP_061797253_1] or obgE [WP_061801223_1] or (FOC77_RS07025 [WP_061797596_1] and FOC77_RS07015 [WP_061797598_1] and FOC77_RS07020 [WP_061797900_1])

34. Iron  III  dicitrate transport via ABC system
   ATP [cytosol] + H2O [cytosol] + 2 Citrate [extracellular space] + Fe3+ [extracellular space] -> ADP [cytosol] + 2 Citrate [cytosol] + Fe3+ [cytosol] + H+ [cytosol] + Phosphate [cytosol]
   Genes: FOC77_RS06020 [WP_061799966_1] and FOC77_RS06025 [WP_061799967_1] and FOC77_RS06030 [WP_061799969_1]

35. D-fructose transport via PEP:Pyr PTS
   Phosphoenolpyruvate [cytosol] + D-Fructose [extracellular space] -> D-Fructose 1-phosphate [cytosol] + Pyruvate [cytosol]
   Genes: FOC77_RS14565 [WP_047940583_1] or FOC77_RS06120 [WP_061799987_1] or (FOC77_RS09780 [WP_016200927_1] and FOC77_RS14565 [WP_047940583_1] and ptsP [WP_061796805_1]) or (FOC77_RS09780 [WP_016200927_1] and FOC77_RS22905 [WP_047942035_1] and FOC77_RS03045 [WP_047943343_1] and FOC77_RS03050 [WP_047943344_1] and ptsP [WP_061796805_1] and FOC77_RS22790 [WP_061799237_1])

36. D-galactonate transport via proton symport, reversible
   D-Galactonate [extracellular space] + H+ [extracellular space] <-> D-Galactonate [cytosol] + H+ [cytosol]
   Genes: FOC77_RS23005 [WP_061799346_1] or FOC77_RS08530 [WP_061800232_1]

37. Galactitol transport via PEP:Pyr PTS
   Phosphoenolpyruvate [cytosol] + Galactitol [extracellular space] -> Galactitol 1-phosphate [cytosol] + Pyruvate [cytosol]
   Genes: WP_047943814.1 and FOC77_RS20950 [WP_047943923_1] and FOC77_RS20940 [WP_047943924_1]

38. D-galacturonate transport via proton symport, reversible
   D-Galacturonate [extracellular space] + H+ [extracellular space] <-> D-Galacturonate [cytosol] + H+ [cytosol]
   Genes: FOC77_RS23600 [WP_061799557_1] or FOC77_RS08530 [WP_061800232_1]

39. D gluconate transport via proton symport
   H+ [extracellular space] + D Gluconate [extracellular space] -> H+ [cytosol] + D Gluconate [cytosol]

40. D-glucose transport via PEP:Pyr PTS
   Phosphoenolpyruvate [cytosol] + D-Glucose [extracellular space] -> D-Glucose 6-phosphate [cytosol] + Pyruvate [cytosol]
   Genes: FOC77_RS09780 [WP_016200927_1] and ptsG [WP_047943390_1] and ptsP [WP_061796805_1]

41. D-glucuronate transport via proton symport, reversible
   D-Glucuronate [extracellular space] + H+ [extracellular space] <-> D-Glucuronate [cytosol] + H+ [cytosol]
   Genes: FOC77_RS09145 [WP_047941563_1] or FOC77_RS23600 [WP_061799557_1] or FOC77_RS08530 [WP_061800232_1]

42. L-glutamine transport via ABC system, EC 3.6.3.21
   ATP [cytosol] + H2O [cytosol] + L-Glutamine [extracellular space] -> ADP [cytosol] + L-Glutamine [cytosol] + H+ [cytosol] + Phosphate [cytosol]
   Genes: FOC77_RS20155 [WP_047942286_1] and FOC77_RS20160 [WP_047942288_1] and FOC77_RS20165 [WP_061799091_1]

43. L-glutamate transport via ABC system, EC 3.6.3.21
   ATP [cytosol] + H2O [cytosol] + L-Glutamate [extracellular space] -> ADP [cytosol] + L-Glutamate [cytosol] + H+ [cytosol] + Phosphate [cytosol]
   Genes: FOC77_RS04130 [WP_047941766_1] and FOC77_RS04790 [WP_082138302_1]

44. Na+/glutamate symport
   L-Glutamate [extracellular space] + Sodium [extracellular space] -> L-Glutamate [cytosol] + Sodium [cytosol]
   Genes: FOC77_RS09075 [WP_047941551_1]

45. Glycine transport via ABC system
   ATP [cytosol] + H2O [cytosol] + Glycine [periplasm] -> ADP [cytosol] + Glycine [cytosol] + H+ [cytosol] + Phosphate [cytosol]
   Genes: FOC77_RS09650 [WP_047942941_1] and FOC77_RS09665 [WP_047942944_1] and FOC77_RS09660 [WP_061796822_1] and WP_082138359.1

46. Glycine betaine transport via ABC system
   ATP [cytosol] + H2O [cytosol] + Glycine betaine [extracellular space] -> ADP [cytosol] + Glycine betaine [cytosol] + H+ [cytosol] + Phosphate [cytosol]
   Genes: (FOC77_RS04675 [WP_047941673_1] and opuFB [WP_061801253_1]) or (FOC77_RS24855 [WP_047940880_1] and FOC77_RS24845 [WP_061796978_1] and FOC77_RS24850 [WP_061796980_1]) or (FOC77_RS09610 [WP_047942933_1] and FOC77_RS09615 [WP_047942934_1] and proV [WP_047942935_1])

47. Glycine betaine transport via proton symport, reversible
   Glycine betaine [extracellular space] + H+ [extracellular space] <-> Glycine betaine [cytosol] + H+ [cytosol]
   Genes: FOC77_RS09195 [WP_047941570_1]

48. Sn-Glycerol 3-phosphate transport via ABC system, EC 3.6.3.20
   ATP [cytosol] + H2O [cytosol] + Glycerol 3-phosphate [extracellular space] -> ADP [cytosol] + Glycerol 3-phosphate [cytosol] + H+ [cytosol] + Phosphate [cytosol]
   Genes: FOC77_RS08955 [WP_061799706_1] and FOC77_RS08945 [WP_061799709_1] and FOC77_RS08950 [WP_082810071_1]

49. Hexadecanoate transport via proton symport
   H+ [periplasm] + Hexadecanoate (n-C16:0) [periplasm] -> H+ [cytosol] + Hexadecanoate (n-C16:0) [cytosol]
   Genes: FOC77_RS24085 [WP_061800833_1]

50. L histidine reversible transport via proton symport
   H+ [extracellular space] + L-Histidine [extracellular space] <-> H+ [cytosol] + L-Histidine [cytosol]
   Genes: FOC77_RS10980 [WP_047940051_1]

51. Hydroquinone transport inout via proton symport
   H+ [extracellular space] + Hydroquinone [extracellular space] <-> H+ [cytosol] + Hydroquinone [cytosol]

52. L-isoleucine transport via ABC system
   ATP [cytosol] + H2O [cytosol] + L-Isoleucine [extracellular space] -> ADP [cytosol] + H+ [cytosol] + L-Isoleucine [cytosol] + Phosphate [cytosol]
   Genes: FOC77_RS24815 [WP_047940872_1] and FOC77_RS24820 [WP_047940873_1] and FOC77_RS24825 [WP_047940874_1] and FOC77_RS24830 [WP_047940875_1] and FOC77_RS05065 [WP_047944670_1]

53. L isoleucine reversible transport via proton symport
   H+ [extracellular space] + L-Isoleucine [extracellular space] <-> H+ [cytosol] + L-Isoleucine [cytosol]
   Genes: brnQ [WP_061800679_1]

54. Inositol transport in via proton symport
   H+ [extracellular space] + Myo-Inositol [extracellular space] <-> H+ [cytosol] + Myo-Inositol [cytosol]
   Genes: FOC77_RS08705 [WP_047941475_1]

55. Potassium transport via uniport (facilitated diffusion)
   Potassium [extracellular space] -> Potassium [cytosol]
   Genes: WP_061799190.1

56. Lactose transport via ABC system (import)
   ATP [cytosol] + H2O [cytosol] + Lactose [extracellular space] -> ADP [cytosol] + H+ [cytosol] + Lactose [cytosol] + Phosphate [cytosol]
   Genes: (FOC77_RS09335 [WP_047941595_1] and FOC77_RS25160 [WP_061797067_1] and FOC77_RS22380 [WP_061798139_1]) or (FOC77_RS20285 [WP_047942313_1] and FOC77_RS20290 [WP_047942314_1] and WP_082138330.1)

57. L-leucine transport via ABC system
   ATP [cytosol] + H2O [cytosol] + L-Leucine [extracellular space] -> ADP [cytosol] + H+ [cytosol] + L-Leucine [cytosol] + Phosphate [cytosol]
   Genes: FOC77_RS24815 [WP_047940872_1] and FOC77_RS24820 [WP_047940873_1] and FOC77_RS24825 [WP_047940874_1] and FOC77_RS24830 [WP_047940875_1] and FOC77_RS05065 [WP_047944670_1]

58. L leucine reversible transport via proton symport
   H+ [extracellular space] + L-Leucine [extracellular space] <-> H+ [cytosol] + L-Leucine [cytosol]
   Genes: brnQ [WP_061800679_1]

59. L lysine transport out via proton antiport reversible
   L-Lysine [cytosol] + H+ [extracellular space] -> H+ [cytosol] + L-Lysine [extracellular space]
   Genes: FOC77_RS14050 [WP_047940676_1] or FOC77_RS00025 [WP_061797121_1]

60. Maltose transport via ABC system, EC 3.6.3.19
   ATP [cytosol] + H2O [cytosol] + Maltose [extracellular space] -> ADP [cytosol] + H+ [cytosol] + Maltose [cytosol] + Phosphate [cytosol]
   Genes: (ganS [WP_047944006_1] and ganP [WP_047944007_1] and ganQ [WP_047944009_1]) or (FOC77_RS24760 [WP_061796960_1] and FOC77_RS24765 [WP_061796962_1] and FOC77_RS24770 [WP_061796964_1]) or (FOC77_RS12835 [WP_061798926_1] and FOC77_RS12825 [WP_061798927_1] and WP_061799001.1)

61. Maltose transport via PEP:Pyr PTS
   Phosphoenolpyruvate [cytosol] + Maltose [extracellular space] -> Maltose 6'-phosphate [cytosol] + Pyruvate [cytosol]

62. D-mannose transport via PEP:Pyr PTS
   Phosphoenolpyruvate [cytosol] + D-Mannose [extracellular space] -> D-Mannose 6-phosphate [cytosol] + Pyruvate [cytosol]
   Genes: FOC77_RS21830 [WP_047943848_1] or (FOC77_RS09780 [WP_016200927_1] and FOC77_RS21835 [WP_047943877_1] and ptsP [WP_061796805_1])

63. L-methionine transport via ABC system
   ATP [cytosol] + H2O [cytosol] + L-Methionine [extracellular space] -> ADP [cytosol] + H+ [cytosol] + L-Methionine [cytosol] + Phosphate [cytosol]
   Genes: (FOC77_RS20070 [WP_047942271_1] and FOC77_RS20075 [WP_047942272_1] and FOC77_RS20080 [WP_047942273_1]) or (FOC77_RS21620 [WP_061798054_1] and FOC77_RS21630 [WP_061798057_1] and FOC77_RS19765 [WP_061799039_1])

64. L methionine S oxide transport via ABC system
   ATP [cytosol] + H2O [cytosol] + L Methionine S oxide [extracellular space] -> ADP [cytosol] + H+ [cytosol] + Phosphate [cytosol] + L Methionine S oxide [cytosol]
   Genes: FOC77_RS20070 [WP_047942271_1] and FOC77_RS20075 [WP_047942272_1] and FOC77_RS20080 [WP_047942273_1]

65. L methionine R oxide transport via ABC system
   ATP [cytosol] + H2O [cytosol] + L methionine R oxide [extracellular space] -> ADP [cytosol] + H+ [cytosol] + Phosphate [cytosol] + L methionine R oxide [cytosol]
   Genes: FOC77_RS20070 [WP_047942271_1] and FOC77_RS20075 [WP_047942272_1] and FOC77_RS20080 [WP_047942273_1]

66. Magnesium transport via ABC system, EC 3.6.3.2
   ATP [cytosol] + H2O [cytosol] + Magnesium [extracellular space] -> ADP [cytosol] + H+ [cytosol] + Magnesium [cytosol] + Phosphate [cytosol]
   Genes: FOC77_RS04860 [WP_061800611_1]

67. Magnesium transport in/out via permease (no H+)
   Magnesium [extracellular space] -> Magnesium [cytosol]
   Genes: corA [WP_061797628_1] or FOC77_RS04260 [WP_061799914_1] or mgtE [WP_061800145_1]

68. Manganese transport via ABC system, EC 3.6.3.35
   ATP [cytosol] + H2O [cytosol] + Mn2+ [extracellular space] -> ADP [cytosol] + H+ [cytosol] + Mn2+ [cytosol] + Phosphate [cytosol]
   Genes: FOC77_RS05995 [WP_061799954_1] or (FOC77_RS24125 [WP_061796873_1] and FOC77_RS24130 [WP_061796874_1] and FOC77_RS24135 [WP_061796876_1] and FOC77_RS24140 [WP_061796877_1])

69. Mannitol transport via PEP:Pyr PTS
   Phosphoenolpyruvate [cytosol] + D-Mannitol [extracellular space] -> D-Mannitol 1-phosphate [cytosol] + Pyruvate [cytosol]
   Genes: FOC77_RS09780 [WP_016200927_1] and FOC77_RS02475 [WP_047944242_1] and ptsP [WP_061796805_1]

70. Manganese transport in via proton symport
   H+ [extracellular space] + Mn2+ [extracellular space] -> H+ [cytosol] + Mn2+ [cytosol]
   Genes: FOC77_RS19780 [WP_061799043_1]

71. Ammonia ireversible transport (periplasm)
   H+ [periplasm] + Ammonium [periplasm] -> H+ [cytosol] + Ammonium [cytosol]
   Genes: FOC77_RS14600 [WP_047940575_1]

72. O-antigen unit (O5) translocase
   H+ [periplasm] + Undecaprenyl diphosphate galactose-rhamnose-mannose-abequose-acetyl [cytosol] -> H+ [cytosol] + Undecaprenyl diphosphate galactose-rhamnose-mannose-abequose-acetyl [periplasm]

73. O-antigen unit (O5) translocase
   Undecaprenyl diphosphate galactose-rhamnose-mannose-abequose-acetyl [periplasm] -> Undecaprenyl diphosphate galactose-rhamnose-mannose-abequose-acetyl [extracellular space]

74. Octadecanoate transport via proton symport
   H+ [periplasm] + Octadecanoate (n-C18:0) [periplasm] -> H+ [cytosol] + Octadecanoate (n-C18:0) [cytosol]

75. Octadecenoate transport via proton symport
   H+ [periplasm] + Octadecenoate (n-C18:1) [periplasm] -> H+ [cytosol] + Octadecenoate (n-C18:1) [cytosol]

76. Ornithine transport in via proton symport
   H+ [extracellular space] + L Ornithine [extracellular space] -> H+ [cytosol] + L Ornithine [cytosol]
   Genes: FOC77_RS14010 [WP_061796111_1]

77. L phenylalanine reversible transport via proton symport
   H+ [extracellular space] + L-Phenylalanine [extracellular space] <-> H+ [cytosol] + L-Phenylalanine [cytosol]
   Genes: FOC77_RS10980 [WP_047940051_1]

78. Phosphate transport via ABC system, EC 3.6.3.27
   ATP [cytosol] + H2O [cytosol] + Phosphate [extracellular space] -> ADP [cytosol] + H+ [cytosol] + 2 Phosphate [cytosol]
   Genes: pstB [WP_047941669_1] or (WP_047941264.1 and pstA [WP_061798559_1] and pstC [WP_061798561_1] and FOC77_RS17065 [WP_061798563_1]) or (pstB [WP_047941669_1] and pstA [WP_047941670_1] and WP_047941815.1 and WP_047941816.1)

79. Phosphate transport in/out via three Na+ symporter
   3 Sodium [extracellular space] + Phosphate [extracellular space] -> 3 Sodium [cytosol] + Phosphate [cytosol]
   Genes: FOC77_RS17285 [WP_047941301_1]

80. L-proline transport via ABC system
   ATP [cytosol] + H2O [cytosol] + L-Proline [extracellular space] -> ADP [cytosol] + H+ [cytosol] + Phosphate [cytosol] + L-Proline [cytosol]
   Genes: (FOC77_RS04675 [WP_047941673_1] and opuFB [WP_061801253_1]) or (FOC77_RS24855 [WP_047940880_1] and FOC77_RS24845 [WP_061796978_1] and FOC77_RS24850 [WP_061796980_1])

81. Putrescine transport via ABC system, EC 3.6.3.31
   ATP [cytosol] + H2O [cytosol] + Putrescine [extracellular space] -> ADP [cytosol] + H+ [cytosol] + Phosphate [cytosol] + Putrescine [cytosol]
   Genes: FOC77_RS21100 [WP_047943901_1] and FOC77_RS22100 [WP_047944427_1] and FOC77_RS22090 [WP_061798090_1] and FOC77_RS21115 [WP_061800930_1]

82. Agmatine/putrescine antiporter (periplasm)
   Putrescine [cytosol] + Agmatine [periplasm] <-> Agmatine [cytosol] + Putrescine [periplasm]
   Genes: FOC77_RS10980 [WP_047940051_1] or FOC77_RS23190 [WP_061799406_1]

83. Riboflavin transport in via proton symport
   H+ [extracellular space] + Riboflavin [extracellular space] -> H+ [cytosol] + Riboflavin [cytosol]
   Genes: FOC77_RS16030 [WP_047940335_1]

84. Salicin transport via PEP:Pyr PTS
   Phosphoenolpyruvate [cytosol] + Salicin [extracellular space] -> Pyruvate [cytosol] + Salicin 6-phosphate [cytosol]
   Genes: FOC77_RS09780 [WP_016200927_1] and ptsP [WP_061796805_1] and FOC77_RS06095 [WP_061799982_1]

85. L serine reversible transport via proton symport
   H+ [extracellular space] + L-Serine [extracellular space] <-> H+ [cytosol] + L-Serine [cytosol]
   Genes: FOC77_RS10980 [WP_047940051_1] or FOC77_RS09230 [WP_047941577_1]

86. Sulfate transport in via proton symport
   H+ [extracellular space] + Sulfate [extracellular space] -> H+ [cytosol] + Sulfate [cytosol]
   Genes: FOC77_RS02050 [WP_047944975_1] or FOC77_RS02175 [WP_061801190_1]

87. Spermidine transport via ABC system, EC 3.6.3.31
   ATP [cytosol] + H2O [cytosol] + Spermidine [extracellular space] -> ADP [cytosol] + H+ [cytosol] + Phosphate [cytosol] + Spermidine [cytosol]
   Genes: (FOC77_RS21100 [WP_047943901_1] and FOC77_RS22100 [WP_047944427_1] and FOC77_RS22090 [WP_061798090_1] and FOC77_RS21115 [WP_061800930_1]) or (FOC77_RS02595 [WP_047944212_1] and FOC77_RS02590 [WP_047944213_1] and FOC77_RS02585 [WP_047944214_1] and FOC77_RS02600 [WP_061800122_1])

88. Sulfur diffusion
   Sulfur [extracellular space] <-> Sulfur [cytosol]
   Genes: none (spontaneous)

89. Sucrose transport via PEP:Pyr PTS
   Phosphoenolpyruvate [cytosol] + Sucrose [extracellular space] -> Pyruvate [cytosol] + Sucrose 6-phosphate [cytosol]
   Genes: FOC77_RS14130 [WP_061796160_1] or (FOC77_RS09780 [WP_016200927_1] and FOC77_RS14705 [WP_047940561_1] and ptsP [WP_061796805_1]) or (FOC77_RS09780 [WP_016200927_1] and FOC77_RS06495 [WP_047942829_1] and ptsP [WP_061796805_1])

90. Thiamine transport via ABC system
   ATP [cytosol] + H2O [cytosol] + Thiamin [extracellular space] -> ADP [cytosol] + H+ [cytosol] + Phosphate [cytosol] + Thiamin [cytosol]

91. Thymidine transport in via proton symport
   H+ [extracellular space] + Thymidine [extracellular space] -> H+ [cytosol] + Thymidine [cytosol]
   Genes: FOC77_RS21610 [WP_061798048_1]

92. L threonine reversible transport via proton symport
   H+ [extracellular space] + L-Threonine [extracellular space] <-> H+ [cytosol] + L-Threonine [cytosol]
   Genes: FOC77_RS24515 [WP_047940822_1]

93. Trehalose transport via PEP:Pyr PTS, EC 2.7.1.69
   Phosphoenolpyruvate [cytosol] + Trehalose [extracellular space] -> Pyruvate [cytosol] + Alpha,alpha'-Trehalose 6-phosphate [cytosol]
   Genes: FOC77_RS09780 [WP_016200927_1] and treP [WP_047944416_1] and ptsP [WP_061796805_1]

94. Tetradecanoate transport via proton symport
   H+ [periplasm] + Tetradecanoate (n-C14:0) [periplasm] -> H+ [cytosol] + Tetradecanoate (n-C14:0) [cytosol]

95. L tyrosine reversible transport via proton symport
   H+ [extracellular space] + L-Tyrosine [extracellular space] <-> H+ [cytosol] + L-Tyrosine [cytosol]
   Genes: FOC77_RS10980 [WP_047940051_1]

96. Uracil transport in via proton symport
   H+ [extracellular space] + Uracil [extracellular space] -> H+ [cytosol] + Uracil [cytosol]
   Genes: FOC77_RS10280 [WP_061796760_1]

97. Urate permease
   H+ [extracellular space] + Urate [extracellular space] <-> H+ [cytosol] + Urate [cytosol]
   Genes: FOC77_RS21635 [WP_061798058_1] or WP_061800378.1

98. L-valine transport via ABC system
   ATP [cytosol] + H2O [cytosol] + L-Valine [extracellular space] -> ADP [cytosol] + H+ [cytosol] + Phosphate [cytosol] + L-Valine [cytosol]
   Genes: FOC77_RS24815 [WP_047940872_1] and FOC77_RS24820 [WP_047940873_1] and FOC77_RS24825 [WP_047940874_1] and FOC77_RS24830 [WP_047940875_1] and FOC77_RS05065 [WP_047944670_1]

99. L valine reversible transport via proton symport
   H+ [extracellular space] + L-Valine [extracellular space] <-> H+ [cytosol] + L-Valine [cytosol]
   Genes: brnQ [WP_061800679_1]

100. Xanthine transport in via proton symport
   H+ [extracellular space] + Xanthine [extracellular space] -> H+ [cytosol] + Xanthine [cytosol]
   Genes: FOC77_RS21635 [WP_061798058_1] or FOC77_RS23210 [WP_061799415_1]

101. D-xylose transport via ABC system
   ATP [cytosol] + H2O [cytosol] + D-Xylose [extracellular space] -> ADP [cytosol] + H+ [cytosol] + Phosphate [cytosol] + D-Xylose [cytosol]
   Genes: FOC77_RS04740 [WP_061801247_1] and FOC77_RS04735 [WP_061801248_1] and xylF [WP_061801249_1]

102. Oligo-xylan ABC transport
   ATP [cytosol] + H2O [cytosol] + Xylan (4 backbone units, 1 glcur side chain) [extracellular space] -> ADP [cytosol] + H+ [cytosol] + Phosphate [cytosol] + Xylan (4 backbone units, 1 glcur side chain) [cytosol]

103. Nitrite transport in via proton symport, reversible
   H+ [extracellular space] + Nitrite [extracellular space] <-> H+ [cytosol] + Nitrite [cytosol]
   Genes: FOC77_RS06400 [WP_047942853_1] or FOC77_RS08575 [WP_061800207_1]

104. Nitrite transport out via proton antiport
   Nitrite [cytosol] + H+ [extracellular space] -> H+ [cytosol] + Nitrite [extracellular space]
   Genes: FOC77_RS06400 [WP_047942853_1]

105. Zinc transport out via antiport
   Zinc [cytosol] + H+ [extracellular space] + Potassium [extracellular space] -> H+ [cytosol] + Potassium [cytosol] + Zinc [extracellular space]
   Genes: FOC77_RS16935 [WP_047941244_1]

106. Zinc transport via ABC system, EC 3.6.3.5
   ATP [cytosol] + H2O [cytosol] + Zinc [extracellular space] -> ADP [cytosol] + H+ [cytosol] + Phosphate [cytosol] + Zinc [cytosol]
   Genes: FOC77_RS05995 [WP_061799954_1] or (FOC77_RS09455 [WP_047942905_1] and FOC77_RS09555 [WP_047942923_1] and FOC77_RS09560 [WP_047942924_1])

Genes: FOC77_RS21610, FOC77_RS10980, FOC77_RS23190, FOC77_RS24815, FOC77_RS24820, FOC77_RS24825, FOC77_RS24830, FOC77_RS05065, FOC77_RS08855, FOC77_RS08860, WP_082810031.1, FOC77_RS08905, FOC77_RS09780, ptsP, FOC77_RS06095, FOC77_RS02970, FOC77_RS10330, cax, FOC77_RS04395, FOC77_RS21015, FOC77_RS16935, FOC77_RS02215, FOC77_RS04675, opuFB, FOC77_RS24785, FOC77_RS24780, FOC77_RS01425, FOC77_RS01430, FOC77_RS01435, chrB, chrA, FOC77_RS09020, FOC77_RS14370, WP_061799199.1, FOC77_RS09230, FOC77_RS02405, FOC77_RS02400, FOC77_RS02390, WP_047944286.1, ychF, obgE, FOC77_RS07025, FOC77_RS07015, FOC77_RS07020, FOC77_RS06020, FOC77_RS06025, FOC77_RS06030, FOC77_RS14565, FOC77_RS06120, FOC77_RS22905, FOC77_RS03045, FOC77_RS03050, FOC77_RS22790, FOC77_RS23005, FOC77_RS08530, WP_047943814.1, FOC77_RS20950, FOC77_RS20940, FOC77_RS23600, ptsG, FOC77_RS09145, FOC77_RS20155, FOC77_RS20160, FOC77_RS20165, FOC77_RS04130, FOC77_RS04790, FOC77_RS09075, FOC77_RS09650, FOC77_RS09665, FOC77_RS09660, WP_082138359.1, FOC77_RS24855, FOC77_RS24845, FOC77_RS24850, FOC77_RS09610, FOC77_RS09615, proV, FOC77_RS09195, FOC77_RS08955, FOC77_RS08945, FOC77_RS08950, FOC77_RS24085, brnQ, FOC77_RS08705, WP_061799190.1, FOC77_RS09335, FOC77_RS25160, FOC77_RS22380, FOC77_RS20285, FOC77_RS20290, WP_082138330.1, FOC77_RS14050, FOC77_RS00025, ganS, ganP, ganQ, FOC77_RS24760, FOC77_RS24765, FOC77_RS24770, FOC77_RS12835, FOC77_RS12825, WP_061799001.1, FOC77_RS21830, FOC77_RS21835, FOC77_RS20070, FOC77_RS20075, FOC77_RS20080, FOC77_RS21620, FOC77_RS21630, FOC77_RS19765, FOC77_RS04860, corA, FOC77_RS04260, mgtE, FOC77_RS05995, FOC77_RS24125, FOC77_RS24130, FOC77_RS24135, FOC77_RS24140, FOC77_RS02475, FOC77_RS19780, FOC77_RS14600, FOC77_RS06400, FOC77_RS08575, FOC77_RS14010, pstB, WP_047941264.1, pstA, pstC, FOC77_RS17065, WP_047941815.1, WP_047941816.1, FOC77_RS17285, FOC77_RS21100, FOC77_RS22100, FOC77_RS22090, FOC77_RS21115, FOC77_RS16030, FOC77_RS02050, FOC77_RS02175, FOC77_RS02595, FOC77_RS02590, FOC77_RS02585, FOC77_RS02600, FOC77_RS14130, FOC77_RS14705, FOC77_RS06495, FOC77_RS24515, treP, FOC77_RS10280, FOC77_RS21635, WP_061800378.1, FOC77_RS23210, FOC77_RS04740, FOC77_RS04735, xylF, FOC77_RS09455, FOC77_RS09555, FOC77_RS09560